Organism: Undibacterium pigrum. Proteins placed by automatic annotation (unreviewed entries).

Sub-pathway: L-homoserine from L-aspartate
Step 1 of 3: aspartate kinase (EC 2.7.2.4). Genes: DFR42_102427 (A0A318J7W9), DFR42_1011350 (A0A318JKU5)
  L-aspartate + ATP = 4-phospho-L-aspartate + ADP [RHEA:23776]
Step 2 of 3: aspartate-semialdehyde dehydrogenase (EC 1.2.1.11). Genes: asd (DFR42_11113, A0A318J413), asd (DFR42_10156, A0A318JH02)
  L-aspartate 4-semialdehyde + phosphate + NADP(+) = 4-phospho-L-aspartate + NADPH + H(+) [RHEA:24284]

Sub-pathway: L-methionine from L-homocysteine (MetE route)
Step 1 of 1: 5-methyltetrahydropteroyltriglutamate--homocysteine S-methyltransferase (EC 2.1.1.14). Genes: metE (DFR42_101595, A0A318JHZ2), metE (DFR42_107274, A0A318JN27)
  5-methyltetrahydropteroyltri-L-glutamate + L-homocysteine = tetrahydropteroyltri-L-glutamate + L-methionine [RHEA:21196]

Sub-pathway: L-methionine from L-homocysteine (MetH route)
Step 1 of 1: methionine synthase (EC 2.1.1.13). Genes: DFR42_10217 (A0A318JVQ9)
  (6S)-5-methyl-5,6,7,8-tetrahydrofolate + L-homocysteine = (6S)-5,6,7,8-tetrahydrofolate + L-methionine [RHEA:11172]

Sub-pathway: O-succinyl-L-homoserine from L-homoserine
Step 1 of 1: homoserine O-succinyltransferase (EC 2.3.1.46). Genes: metXS (DFR42_111141, A0A318ITT6)
  L-homoserine + succinyl-CoA = O-succinyl-L-homoserine + CoA [RHEA:22008]

Not placed at a step:
Other members. Genes: DFR42_101485 (A0A318JHN5)

Pathway: L-methionine biosynthesis via de novo pathway (amino-acid biosynthesis) in Undibacterium pigrum.
